MapMan bin: Protein homeostasis > ubiquitin-proteasome system > N-degron pathways > Arg/N-degron pathway
Species: Lactuca sativa
Database: MapMan bin assignment (PLAZA 5.0)
Identifier: 19.2.1.2
Parent bin: Protein homeostasis > ubiquitin-proteasome system > N-degron pathways
Child terms with annotated genes: Protein homeostasis > ubiquitin-proteasome system > N-degron pathways > Arg/N-degron pathway > N-terminal modification (14); Protein homeostasis > ubiquitin-proteasome system > N-degron pathways > Arg/N-degron pathway > Arg/N-recognin activities (3)

Protein homeostasis > ubiquitin-proteasome system > N-degron pathways > Arg/N-degron pathway > N-terminal modification (14):
- Lsat_1_v5_gn_1_110081
- Lsat_1_v5_gn_1_18180
- Lsat_1_v5_gn_1_55180
- Lsat_1_v5_gn_1_86401
- Lsat_1_v5_gn_2_122780
- Lsat_1_v5_gn_2_88760
- Lsat_1_v5_gn_3_20180
- Lsat_1_v5_gn_4_171201
- Lsat_1_v5_gn_5_24060
- Lsat_1_v5_gn_6_110780
- Lsat_1_v5_gn_6_31641
- Lsat_1_v5_gn_7_20760
- Lsat_1_v5_gn_8_141080
- Lsat_1_v5_gn_9_29000

Protein homeostasis > ubiquitin-proteasome system > N-degron pathways > Arg/N-degron pathway > Arg/N-recognin activities (3):
Lsat_1_v5_gn_1_72781, Lsat_1_v5_gn_5_179340, Lsat_1_v5_gn_8_81981
